L-methionine biosynthesis via salvage pathway in Colletotrichum sublineola

Class: Amino-acid biosynthesis. Proteins placed by automatic annotation (unreviewed entries).

Sub-pathway: S-methyl-5-thio-alpha-D-ribose 1-phosphate from S-methyl-5'-thioadenosine (phosphorylase route)
Step 1 of 1: S-methyl-5'-thioadenosine phosphorylase (EC 2.4.2.28). Genes: CSUB01_00574 (A0A066X6V8)
  S-methyl-5'-thioadenosine + phosphate = 5-(methylsulfanyl)-alpha-D-ribose 1-phosphate + adenine [RHEA:11852]

Sub-pathway: L-methionine from S-methyl-5-thio-alpha-D-ribose 1-phosphate
Step 1 of 6: S-methyl-5-thioribose-1-phosphate isomerase (EC 5.3.1.23). Genes: MRI1 (CSUB01_05814, A0A066XFH6)
  5-(methylsulfanyl)-alpha-D-ribose 1-phosphate = 5-(methylsulfanyl)-D-ribulose 1-phosphate [RHEA:19989]
Step 2 of 6: methylthioribulose 1-phosphate dehydratase (EC 4.2.1.109). Genes: MDE1 (CSUB01_00319, A0A066X275)
  5-(methylsulfanyl)-D-ribulose 1-phosphate = 5-methylsulfanyl-2,3-dioxopentyl phosphate + H2O [RHEA:15549]
Step 3 of 6: acireductone synthase (EC 3.1.3.77). Genes: UTR4 (CSUB01_01609, A0A066XL67)
  5-methylsulfanyl-2,3-dioxopentyl phosphate + H2O = 1,2-dihydroxy-5-(methylsulfanyl)pent-1-en-3-one + phosphate [RHEA:21700]
Step 5 of 6: acireductone dioxygenase (Ni(2+)-requiring) (EC 1.13.11.53); acireductone dioxygenase (Fe(2+)-requiring) (EC 1.13.11.54). Genes: ADI1 (CSUB01_08043, A0A066XBD4)
  1,2-dihydroxy-5-(methylsulfanyl)pent-1-en-3-one + O2 = 3-(methylsulfanyl)propanoate + CO + formate + 2 H(+) [RHEA:14161]
  1,2-dihydroxy-5-(methylsulfanyl)pent-1-en-3-one + O2 = 4-methylsulfanyl-2-oxobutanoate + formate + 2 H(+) [RHEA:24504]
